Organism: Arabidopsis thaliana

Ligands in cell-cell communication lists:
- AT1G30700: listed by PlantPhoneDB; from STRING
- GGT1 (Glutathione hydrolase 1): listed by PlantPhoneDB; from STRING
- GGT2 (Glutathione hydrolase 2): listed by PlantPhoneDB; from STRING

Receptor: NIT4
Protein name: Bifunctional nitrilase/nitrile hydratase NIT4